Glycolysis in Leptospira meyeri

Class: Carbohydrate degradation. Proteins placed by automatic annotation (unreviewed entries).

Sub-pathway: D-glyceraldehyde 3-phosphate and glycerone phosphate from D-glucose
Step 2 of 4: glucose-6-phosphate isomerase (EC 5.3.1.9). Genes: pgi (CLV96_2175, A0A4R8MUV5)
  alpha-D-glucose 6-phosphate = beta-D-fructose 6-phosphate [RHEA:11816]
Step 3 of 4: 6-phosphofructokinase (EC 2.7.1.11); diphosphate--fructose-6-phosphate 1-phosphotransferase (EC 2.7.1.90). Genes: pfkA (CLV96_2911, A0A4R8MM33)
  beta-D-fructose 6-phosphate + ATP = beta-D-fructose 1,6-bisphosphate + ADP + H(+) [RHEA:16109]
  beta-D-fructose 6-phosphate + diphosphate = beta-D-fructose 1,6-bisphosphate + phosphate + H(+) [RHEA:13613]

Sub-pathway: D-glyceraldehyde 3-phosphate from glycerone phosphate
Step 1 of 1: triose-phosphate isomerase (EC 5.3.1.1). Genes: tpiA (CLV96_0081, A0A4R8MVW1)
  D-glyceraldehyde 3-phosphate = dihydroxyacetone phosphate [RHEA:18585]

Sub-pathway: pyruvate from D-glyceraldehyde 3-phosphate
Step 2 of 5: phosphoglycerate kinase (EC 2.7.2.3). Genes: pgk (CLV96_0082, A0A4R8MTN9)
  (2R)-3-phosphoglycerate + ATP = (2R)-3-phospho-glyceroyl phosphate + ADP [RHEA:14801]
Step 3 of 5: phosphoglycerate mutase (2,3-diphosphoglycerate-dependent) (EC 5.4.2.11); phosphoglycerate mutase (2,3-diphosphoglycerate-independent) (EC 5.4.2.12). Genes: CLV96_1740 (A0A4R8MTD3)
  (2R)-2-phosphoglycerate = (2R)-3-phosphoglycerate [RHEA:15901]
Step 4 of 5: phosphopyruvate hydratase (EC 4.2.1.11). Genes: eno (CLV96_0504, A0A4V3HID6)
  (2R)-2-phosphoglycerate = phosphoenolpyruvate + H2O [RHEA:10164]
Step 5 of 5: pyruvate kinase (EC 2.7.1.40). Genes: CLV96_1475 (A0A4R8MSU5), CLV96_2994 (A0A4R8MT37)
  pyruvate + ATP = phosphoenolpyruvate + ADP + H(+) [RHEA:18157]
